Organism: Notiomystis cincta. Proteins placed by automatic annotation (unreviewed entries).

Sub-pathway: S-adenosylmethioninamine from S-adenosyl-L-methionine
Step 1 of 1: adenosylmethionine decarboxylase (EC 4.1.1.50). Genes: Amd1 (NOTCIN_R10115, A0A7K6VJG8)
  S-adenosyl-L-methionine + H(+) = S-adenosyl 3-(methylsulfanyl)propylamine + CO2 [RHEA:15981]

Pathway: S-adenosylmethioninamine biosynthesis (amine and polyamine biosynthesis) in Notiomystis cincta.
